Organism: Cryobacterium glaciale. Proteins placed by automatic annotation (unreviewed entries).

Sub-pathway: (S)-tetrahydrodipicolinate from L-aspartate
Step 1 of 4: aspartate kinase (EC 2.7.2.4). Genes: E3O06_00280 (A0A4R8V4D6)
  L-aspartate + ATP = 4-phospho-L-aspartate + ADP [RHEA:23776]
Step 2 of 4: aspartate-semialdehyde dehydrogenase (EC 1.2.1.11). Genes: asd (E3O06_00275, A0A4V6QGC4)
  L-aspartate 4-semialdehyde + phosphate + NADP(+) = 4-phospho-L-aspartate + NADPH + H(+) [RHEA:24284]
Step 3 of 4: 4-hydroxy-tetrahydrodipicolinate synthase (EC 4.3.3.7). Genes: dapA (E3O06_09600, A0A4R8UXD4)
  L-aspartate 4-semialdehyde + pyruvate = (2S,4S)-4-hydroxy-2,3,4,5-tetrahydrodipicolinate + H2O + H(+) [RHEA:34171]

Sub-pathway: LL-2,6-diaminopimelate from (S)-tetrahydrodipicolinate (succinylase route)
Step 1 of 3: 2,3,4,5-tetrahydropyridine-2,6-dicarboxylate N-succinyltransferase (EC 2.3.1.117). Genes: dapD (E3O06_12635, A0A4R8USK9)
  (S)-2,3,4,5-tetrahydrodipicolinate + succinyl-CoA + H2O = (S)-2-succinylamino-6-oxoheptanedioate + CoA [RHEA:17325]

Sub-pathway: DL-2,6-diaminopimelate from LL-2,6-diaminopimelate
Step 1 of 1: diaminopimelate epimerase (EC 5.1.1.7). Genes: dapF (E3O06_09535, A0A4R8UUS1)
  (2S,6S)-2,6-diaminopimelate = meso-2,6-diaminopimelate [RHEA:15393]

Sub-pathway: L-lysine from DL-2,6-diaminopimelate
Step 1 of 1: diaminopimelate decarboxylase (EC 4.1.1.20). Genes: lysA (E3O06_10375, A0A4R8UUZ9)
  meso-2,6-diaminopimelate + H(+) = L-lysine + CO2 [RHEA:15101]

Pathway: L-lysine biosynthesis via DAP pathway (amino-acid biosynthesis) in Cryobacterium glaciale.
